# Fluorobenzoate degradation - Tamlana sp. s12
KEGG pathway tay00364
Organism: Tamlana sp. s12 (Prokaryotes > Bacteria > Bacteroidota > Tamlana)
Derived from the reference map by orthology, which does not show that the pathway is active here.
Class: Metabolism > Xenobiotics biodegradation and metabolism

[Reactions]
  5-Fluoromuconolactone => 2-Maleylacetate. 5-Fluoromuconolactone + H2O <=> 2-Maleylacetate + Hydrofluoric acid (R08120, EC 3.1.1.45). Catalysed by carboxymethylenebutenolidase: JJL45_05570.
  4-Fluoromuconolactone => 2-Maleylacetate. 4-Fluoromuconolactone + H2O <=> 2-Maleylacetate + Hydrofluoric acid (R08121, EC 3.1.1.45). Catalysed by carboxymethylenebutenolidase: JJL45_05570.
